Pathway: Necroptosis - Gavia stellata (red-throated loon)
KEGG pathway gste04217
Organism: Gavia stellata (red-throated loon) (Eukaryotes > Animals > Birds > other Neoaves)
Derived from the reference map by orthology, which does not show that the pathway is active here.
Only part of this genome's gene assignments is listed here.
Class: Cellular Processes > Cell growth and death

Interactions and regulation (reference wiring, genes placed by orthology):
  CYBB activates CAMK2G/CAMK2D.
  CAMK2G/CAMK2D indirectly activates the complex of VDAC1/VDAC2/VDAC3 + PPID.
  TNFSF10 activates TNFRSF10B.
  TNFRSF10B activates RIPK1.
  104256345 [TNFRSF1A] activates TRADD.
  TRADD binds TRAF2/TRAF5 and RIPK1.
  TRAF2/TRAF5 binds BIRC2/XIAP.
  BIRC2/XIAP inhibits RIPK1 by ubiquitination.
  SPATA2 activates CYLD/104257954 [CYLD].
  CYLD/104257954 [CYLD] activates RIPK1.
  FADD binds CASP8/104262083 [CASP8].
  CASP8/104262083 [CASP8] inhibits CYLD/104257954 [CYLD] and RIPK1.
  CFLAR inhibits CASP8/104262083 [CASP8].
  FASLG activates FAS.
  IFNG/104255408 [IFNA] activates IFNAR1 group (IFNAR1, IFNAR2, IFNGR1, IFNGR2).
  IFNAR1 group activates JAK1/JAK2/TYK2.
  JAK1/JAK2/TYK2 activates STAT1/STAT3/STAT4.
  STAT1/STAT3/STAT4 induces expression of EIF2AK2 and RIPK1.
  EIF2AK2 activates RIPK1.
  SQSTM1 activates RIPK1.
  HSP90AB1/HSP90AA1 activates RIPK1.
  Calcium cation activates PLA2G4F group (PLA2G4F, 104253439 [PLA2G4], 104257326 [PLA2G4], 104257345 [PLA2G4], 104257355 [PLA2G4]) and CAPN11/CAPN2.
  MAPK9/MAPK8/MAPK10 indirectly inhibits FTH1.
  PARP1 activates Calcium cation.
  CAPN11/CAPN2 activates BID.
  TLR3 activates TICAM1.
  HSP90AB1/HSP90AA1 activates MLKL.
  MLKL activates PGAM5.
  PGAM5 activates DNM1L by dephosphorylation.
  104254783 [H2A] group (104254783 [H2A], 104255587 [H2A], 104256734 [H2A], 104258156 [H2A], 104258934 [H2A], 104260512 [H2A], 104260609 [H2A], 104260610 [H2A]) binds AIFM1.
  CHMP2B group (CHMP2B, CHMP3, CHMP4B, CHMP4C, CHMP6, CHMP1A, CHMP1B, CHMP5, CHMP7) binds MLKL.

Genes:
  GLUD1 (104255431): glutamate dehydrogenase 1, mitochondrial-like [K00261; EC 1.4.1.3]
  104256697: LOW QUALITY PROTEIN: glutamate dehydrogenase 2, mitochondrial-like [K00261; EC 1.4.1.3]
  FTH1 (104252943): ferritin heavy chain [K00522; EC 1.16.3.1]
  PYGL (104253783): LOW QUALITY PROTEIN: glycogen phosphorylase, liver form-like [K00688; EC 2.4.1.1]
  CAPN11 (104256163): calpain-1 [K01367; EC 3.4.22.52]
  104264268: LOW QUALITY PROTEIN: caspase-1-like [K01370; EC 3.4.22.36]
  GLUL (104261191): glutamine synthetase [K01915; EC 6.3.1.2]
  104262736: LOW QUALITY PROTEIN: glutamine synthetase-like [K01915; EC 6.3.1.2]
  FADD (104251734): FAS-associated death domain protein [K02373]
  RIPK1 (104260433): receptor-interacting serine/threonine-protein kinase 1 [K02861; EC 2.7.11.1]
  104256345: tumor necrosis factor receptor superfamily member 1A-like [K03158]
  TRADD (104251945): tumor necrosis factor receptor type 1-associated DEATH domain protein [K03171]
  TRAF2 (104261965): TNF receptor-associated factor 2 [K03173; EC 2.3.2.27]
  CAPN2 (104255472): calpain-2 [K03853; EC 3.4.22.53]
  HSP90AB1 (104261416): heat shock protein HSP 90-beta isoform X1 [K04079]
  HSP90AA1 (104262980): heat shock protein HSP 90-alpha [K04079]
  FASLG (104262491): tumor necrosis factor ligand superfamily member 6 [K04389]
  FAS (104254442): tumor necrosis factor receptor superfamily member 6-like [K04390]
  CASP8 (104255507): caspase-8 [K04398; EC 3.4.22.61]
  104262083: caspase-8-like [K04398; EC 3.4.22.61]
  MAPK9 (104255912): mitogen-activated protein kinase 9 isoform X1 [K04440; EC 2.7.11.24]
  MAPK8 (104261666): mitogen-activated protein kinase 8 isoform X1 [K04440; EC 2.7.11.24]
  MAPK10 (104262317): mitogen-activated protein kinase 10 [K04440; EC 2.7.11.24]
  JAK2 (104259584): tyrosine-protein kinase JAK2 [K04447; EC 2.7.10.2]
  CAMK2G (104256263): calcium/calmodulin-dependent protein kinase type II subunit gamma-like [K04515; EC 2.7.11.17]
  CAMK2D (104257062): calcium/calmodulin-dependent protein kinase type II subunit delta [K04515; EC 2.7.11.17]
  IFNG (104256440): interferon gamma [K04687]
  STAT3 (104262038): LOW QUALITY PROTEIN: signal transducer and activator of transcription 3 [K04692]
  TNFSF10 (104261974): LOW QUALITY PROTEIN: tumor necrosis factor ligand superfamily member 10 [K04721]
  TNFRSF10B (104258706): LOW QUALITY PROTEIN: tumor necrosis factor receptor superfamily member 10B [K04722]
  CFLAR (104255016): CASP8 and FADD-like apoptosis regulator [K04724]
  XIAP (104257348): E3 ubiquitin-protein ligase XIAP [K04725; EC 2.3.2.27]
  BID (104252581): BH3 interacting domain death agonist [K04726]
  AIFM1 (104251107): apoptosis-inducing factor 1 [K04727; EC 1.-.-.-]
  IFNAR1 (104255535): interferon alpha/beta receptor 1 [K05130]
  IFNAR2 (104252921): interferon alpha/beta receptor 2 [K05131]
  IFNGR1 (104264539): LOW QUALITY PROTEIN: interferon gamma receptor 1 [K05132]
  IFNGR2 (104252480): interferon gamma receptor 2 [K05133]
  TLR3 (104257272): toll-like receptor 3 [K05401]
  104255408: interferon epsilon-like [K05414]
  TICAM1 (104255668): toll-like receptor adapter molecule 1 [K05842]
  VDAC1 (104256468): voltage-dependent anion channel protein 1 [K05862]
  PPID (104252990): peptidyl-prolyl isomerase D [K05864; EC 5.2.1.8]
  104257954: ubiquitin carboxyl-terminal hydrolase CYLD-like [K08601; EC 3.4.19.12]
  CYLD (104259330): ubiquitin carboxyl-terminal hydrolase CYLD [K08601; EC 3.4.19.12]
  MLKL (104264171): mixed lineage kinase domain-like protein [K08849; EC 2.7.11.1]
  TRAF5 (104253599): TNF receptor-associated factor 5 [K09849]
  TLR4 (104255144): toll-like receptor 4 [K10160]
  HMGB1 (104261031): high mobility group protein B1 [K10802]
  JAK1 (104258839): LOW QUALITY PROTEIN: tyrosine-protein kinase JAK1 [K11217; EC 2.7.10.2]
  TYK2 (104254003): LOW QUALITY PROTEIN: non-receptor tyrosine-protein kinase TYK2 [K11219; EC 2.7.10.2]
  STAT1 (104259693): signal transducer and activator of transcription 1-alpha/beta isoform X1 [K11220]
  STAT4 (104250746): signal transducer and activator of transcription 4 [K11222]
  104254783: core histone macro-H2A.1 isoform X1 [K11251]
  104255587: LOW QUALITY PROTEIN: histone H2A-IV-like [K11251]
  104256734: core histone macro-H2A.2 [K11251]
  104258156: LOW QUALITY PROTEIN: histone H2A.J-like [K11251]
  104258934: histone H2A.Z [K11251]
  104260512: histone H2A-beta, sperm-like [K11251]
  104260609: histone H2A-beta, sperm-like [K11251]
  104260610: histone H2A, sperm-like [K11251]
  TNFAIP3 (104250436): tumor necrosis factor, alpha-induced protein 3 [K11859; EC 3.4.19.12]
  CHMP2B (104264666): charged multivesicular body protein 2b [K12192]
  CHMP3 (104263006): charged multivesicular body protein 3 [K12193]
  CHMP4B (104259636): LOW QUALITY PROTEIN: charged multivesicular body protein 4b [K12194]
  CHMP6 (104260638): LOW QUALITY PROTEIN: charged multivesicular body protein 6 [K12195]
  CHMP1A (104251563): LOW QUALITY PROTEIN: charged multivesicular body protein 1a [K12197]
  CHMP1B (104253706): charged multivesicular body protein 1b [K12197]
  CHMP5 (104254022): charged multivesicular body protein 5 [K12198]
  SQSTM1 (104259429): sequestosome-1 [K14381]
  VDAC2 (104262729): voltage-dependent anion channel protein 2 [K15040]
  VDAC3 (104252344): voltage-dependent anion channel protein 3 [K15041]
  CHMP7 (104251909): charged multivesicular body protein 7 [K15053]
  PGAM5 (104250382): serine/threonine-protein phosphatase PGAM5 [K15637; EC 3.1.3.16]
  BIRC2 (104260222): baculoviral IAP repeat-containing protein 2/3 [K16060]
  EIF2AK2 (104251029): interferon-induced, double-stranded RNA-activated protein kinase [K16195; EC 2.7.11.1]
  104253439: cytosolic phospholipase A2 epsilon-like [K16342; EC 3.1.1.4]
  104257326: cytosolic phospholipase A2 epsilon-like [K16342; EC 3.1.1.4]
  PLA2G4F (104257334): cytosolic phospholipase A2 zeta [K16342; EC 3.1.1.4]
  104257345: cytosolic phospholipase A2 epsilon-like [K16342; EC 3.1.1.4]
  104257355: cytosolic phospholipase A2 epsilon-like [K16342; EC 3.1.1.4]
  DNM1L (104250375): dynamin-1-like protein [K17065; EC 3.6.5.5]
  SPATA2 (104252855): spermatogenesis-associated protein 2 [K17595]
  CYBB (104255259): NADPH oxidase 2 [K21421; EC 1.-.-.-]
  PARP1 (104260077): poly [ADP-ribose] polymerase 1 [K24070; EC 2.4.2.30]
  CHMP4C (104258173): charged multivesicular body protein 4c-like [K24782]
